Pyridoxine 5'-phosphate biosynthesis in Streptomyces afghaniensis 772

Class: Cofactor biosynthesis. Proteins placed by automatic annotation (unreviewed entries).

Sub-pathway: pyridoxine 5'-phosphate from D-erythrose 4-phosphate
Step 3 of 5: phosphoserine transaminase (EC 2.6.1.52). Genes: serC (STAFG_7511, S4M807)
  4-(phosphooxy)-L-threonine + 2-oxoglutarate = (R)-3-hydroxy-2-oxo-4-phosphooxybutanoate + L-glutamate [RHEA:16573]
  O-phospho-L-serine + 2-oxoglutarate = 3-phosphooxypyruvate + L-glutamate [RHEA:14329]
